Pathway: Phosphotransferase system (PTS) - Mixta theicola
KEGG pathway mthi02060
Organism: Mixta theicola (Prokaryotes > Bacteria > Enterobacteria > Mixta)
Derived from the reference map by orthology, which does not show that the pathway is active here.
Class: Environmental Information Processing > Membrane transport

Interactions and regulation (reference wiring, genes placed by orthology):
  Key: -> activation, -| inhibition, => induced expression, =| repressed expression, --- binding, -+- dissociation, ..> indirect effect, -/- lost interaction, ... state change.
  ptsI -> ptsH (phosphorylation)
  ptsH -> the complex of crr + ptsG_1; nagE; the complex of malX + crr; bglF_1; the complex of bglF_2 + crr; crr; the complex of licC_1/licC_2 + celA + chbA; mtlA; the complex of manZ_1 + manY/sorC_1 + manX_2/manX_1; the complex of sorB_3 + manZ_4 + agaC_2 + manX_4; manX_4; srlB; the complex of gatB + gatC + ulaC_2; the complex of ulaA_1/ulaA_2 + ulaC_1 + C7M52_00730 [ulaB]; the complex of manZ_3 + agaC_1 + sorB_2 + manX_3; ptsG_2 (phosphorylation)
  The complex of crr + ptsG_1 is linked to D-Glucose 6-phosphate (relation type not given)
  The complex of manZ_1 + manY/sorC_1 + manX_2/manX_1 is linked to D-Mannose 6-phosphate (relation type not given)
  ptsG_2 is linked to D-Glucose 6-phosphate (relation type not given)
  nagE is linked to N-Acetyl-D-glucosamine 6-phosphate (relation type not given)
  The complex of malX + crr is linked to Maltose 6'-phosphate/D-Glucose 6-phosphate (relation type not given)
  The complex of manZ_3 + agaC_1 + sorB_2 + manX_3 is linked to Fructoselysine 6-phosphate/Glucoselysine-6-phosphate (relation type not given)
  bglF_1 is linked to Arbutin 6-phosphate/Salicin 6-phosphate (relation type not given)
  The complex of bglF_2 + crr is linked to Arbutin 6-phosphate/Salicin 6-phosphate/6-Phospho-beta-D-glucosyl-(1,4)-D-glucose (relation type not given)
  manX_4 is linked to D-Galactosamine 6-phosphate (relation type not given)
  The complex of sorB_3 + manZ_4 + agaC_2 + manX_4 is linked to N-Acetyl-D-galactosamine 6-phosphate (relation type not given)
  crr is linked to N-Acetylmuramic acid 6-phosphate (relation type not given)
  crr is linked to alpha,alpha'-Trehalose 6-phosphate (relation type not given)
  The complex of gatB + gatC + ulaC_2 is linked to Galactitol 1-phosphate (relation type not given)
  srlB is linked to Sorbitol 6-phosphate (relation type not given)
  mtlA is linked to D-Mannitol 1-phosphate (relation type not given)
  The complex of ulaA_1/ulaA_2 + ulaC_1 + C7M52_00730 [ulaB] is linked to L-Ascorbate 6-phosphate (relation type not given)
  The complex of licC_1/licC_2 + celA + chbA is linked to N,N'-Diacetylchitobiose 6'-phosphate/6-Phospho-beta-D-glucosyl-(1,4)-D-glucose (relation type not given)
  ptsI -> fruB/ptsH (phosphorylation)
  fruB/ptsH -> fruA (phosphorylation)
  D-Glucose is linked to the complex of crr + ptsG_1 (relation type not given)
  D-Mannose is linked to the complex of manZ_1 + manY/sorC_1 + manX_2/manX_1 (relation type not given)
  lacC_1 is linked to beta-D-Fructose 1,6-bisphosphate (relation type not given)
  N-Acetyl-D-glucosamine is linked to nagE (relation type not given)
  Maltose/D-Glucose is linked to the complex of malX + crr (relation type not given)
  D-Glucose/D-Glucoside is linked to ptsG_2 (relation type not given)
  Fructoselysine/Glucoselysine is linked to the complex of manZ_3 + agaC_1 + sorB_2 + manX_3 (relation type not given)
  ptsP -> ptsO (phosphorylation)
  ptsO -> ptsN (phosphorylation)
  Arbutin/Salicin is linked to bglF_1 (relation type not given)
  Arbutin/Salicin/Cellobiose is linked to the complex of bglF_2 + crr (relation type not given)
  N-Acetyl-D-galactosamine is linked to the complex of sorB_3 + manZ_4 + agaC_2 + manX_4 (relation type not given)
  D-Galactosamine is linked to manX_4 (relation type not given)
  Nitrogen is linked to ptsN (relation type not given)
  alpha,alpha-Trehalose is linked to crr (relation type not given)
  N-Acetylmuramate is linked to crr (relation type not given)
  D-Sorbitol is linked to srlB (relation type not given)
  Galactitol is linked to the complex of gatB + gatC + ulaC_2 (relation type not given)
  Mannitol is linked to mtlA (relation type not given)
  Ascorbate is linked to the complex of ulaA_1/ulaA_2 + ulaC_1 + C7M52_00730 [ulaB] (relation type not given)
  Cellobiose/Chitobiose is linked to the complex of licC_1/licC_2 + celA + chbA (relation type not given)

Genes:
  ptsI (C7M52_00596): Phosphoenolpyruvate-protein phosphotransferase [K08483; EC 2.7.3.9]
  ptsH (C7M52_00597): Phosphocarrier protein HPr [K02784]
  ptsG_2 (C7M52_03965): PTS system glucose-specific EIICBA component [K20118; EC 2.7.1.199]
  crr (C7M52_00595): PTS system glucose-specific EIIA component [K02777; EC 2.7.1.-]
  ptsG_1 (C7M52_01857): PTS system glucose-specific EIICB component [K02779; EC 2.7.1.199]
  nagE (C7M52_02204): PTS system N-acetylglucosamine-specific EIICBA component [K02804; EC 2.7.1.193]
  malX (C7M52_01344): PTS system maltose-specific EIICB component [K02791; EC 2.7.1.199, 2.7.1.208]
  bglF_1 (C7M52_00629): PTS system beta-glucoside-specific EIIBCA component [K02757; EC 2.7.1.-]
  bglF_2 (C7M52_02843): PTS system beta-glucoside-specific EIIBCA component [K02753; EC 2.7.1.-]
  mtlA (C7M52_03383): PTS system mannitol-specific EIICBA component [K02800; EC 2.7.1.197]
  chbA (C7M52_02952): PTS system N,N'-diacetylchitobiose-specific EIIA component [K02759; EC 2.7.1.196, 2.7.1.205]
  celA (C7M52_02953): PTS system cellobiose-specific EIIB component [K02760; EC 2.7.1.196, 2.7.1.205]
  licC_1 (C7M52_00667): Lichenan permease IIC component [K02761]
  licC_2 (C7M52_02950): Lichenan permease IIC component [K02761]
  manX_2 (C7M52_01529): PTS system mannose-specific EIIAB component [K02793; EC 2.7.1.191]
  manX_1 (C7M52_01231): PTS system mannose-specific EIIAB component [K02794; EC 2.7.1.191]
  manY (C7M52_01230): PTS system mannose-specific EIIC component [K02795]
  sorC_1 (C7M52_01531): PTS system sorbose-specific EIIC component [K02795]
  manZ_1 (C7M52_01229): PTS system mannose-specific EIID component [K02796]
  manX_3 (C7M52_02835): PTS system mannose-specific EIIAB component [K19506; EC 2.7.1.-]
  sorB_2 (C7M52_02834): PTS system sorbose-specific EIIB component [K19507; EC 2.7.1.-]
  agaC_1 (C7M52_02833): N-acetylgalactosamine permease IIC component 1 [K19508]
  manZ_3 (C7M52_02832): PTS system mannose-specific EIID component [K19509]
  manX_4 (C7M52_03969): PTS system mannose-specific EIIAB component [K02744; EC 2.7.1.-]
  sorB_3 (C7M52_03972): PTS system sorbose-specific EIIB component [K02745; EC 2.7.1.-]
  agaC_2 (C7M52_03971): N-acetylgalactosamine permease IIC component 1 [K02746]
  manZ_4 (C7M52_03970): PTS system mannose-specific EIID component [K02747]
  srlB (C7M52_01829): PTS system glucitol/sorbitol-specific EIIA component [K02781; EC 2.7.1.198]
  ulaC_2 (C7M52_01855): Ascorbate-specific PTS system EIIA component [K02773; EC 2.7.1.200]
  gatB (C7M52_01852): PTS system galactitol-specific EIIB component [K02774; EC 2.7.1.200]
  gatC (C7M52_01853): PTS system galactitol-specific EIIC component [K02775]
  ulaC_1 (C7M52_00729): Ascorbate-specific PTS system EIIA component [K02821; EC 2.7.1.194]
  C7M52_00730: hypothetical protein [K02822; EC 2.7.1.194]
  ulaA_1 (C7M52_00338): Ascorbate-specific PTS system EIIC component [K03475]
  ulaA_2 (C7M52_00731): Ascorbate-specific PTS system EIIC component [K03475]
  fruB (C7M52_00844): Multiphosphoryl transfer protein [K11183; EC 2.7.1.202]
  fruA (C7M52_00846): PTS system fructose-specific EIIB'BC component [K02770; EC 2.7.1.202]
  lacC_1 (C7M52_00845): Tagatose-6-phosphate kinase [K00882; EC 2.7.1.56]
  ptsP (C7M52_00270): Phosphoenolpyruvate-dependent phosphotransferase system [K08484; EC 2.7.3.9]
  ptsO (C7M52_03013): Phosphocarrier protein NPr [K08485]
  ptsN (C7M52_03011): Nitrogen regulatory protein [K02806; EC 2.7.1.-]
